AGORA2 Fusobacterium nucleatum subsp animalis ATCC 51191: Citric acid cycle
Organism: Fusobacterium nucleatum subsp animalis ATCC 51191
16 reactions and 10 genes.

reaction | equation | compartment | EC | gene rule | PMID
SUCD4: succinate dehyrdogenase | FADH2 + Ubiquinone-8 <-> FAD + Ubiquinol-8 | cytosol | 1.3.99.1 | - | -
ACONTa: aconitase (half-reaction A, Citrate hydro-lyase) | Citrate <-> cis-Aconitate + H2O | cytosol | 4.2.1.3 | Fusobacterium_nucleatum_subsp_animalis_ATCC_51191.fna.RAST.CDS.600 and unknown gene | -
ACONTb: aconitase (half-reaction B, Isocitrate hydro-lyase) | cis-Aconitate + H2O <-> Isocitrate | cytosol | 4.2.1.3 | Fusobacterium_nucleatum_subsp_animalis_ATCC_51191.fna.RAST.CDS.600 and unknown gene | -
ICDHx: isocitrate dehydrogenase NAD | Isocitrate + NAD+ <-> 2-Oxoglutarate + CO2 + NADH | cytosol | 1.1.1.41 | - | -
ICDHy: Isocitrate Dehydrogenase (NADP) | Isocitrate + NADP+ -> 2-Oxoglutarate + CO2 + NADPH | cytosol | 1.1.1.42 | - | -
CITL: Citrate Lyase | Citrate -> Acetate + Oxaloacetate | cytosol | 4.1.3.6 | (Fusobacterium_nucleatum_subsp_animalis_ATCC_51191.fna.RAST.CDS.1047 or Fusobacterium_nucleatum_subsp_animalis_ATCC_51191.fna.RAST.CDS.332) or (Fusobacterium_nucleatum_subsp_animalis_ATCC_51191.fna.RAST.CDS.331 or Fusobacterium_nucleatum_subsp_animalis_ATCC_51191.fna.RAST.CDS.1046) or (Fusobacterium_nucleatum_subsp_animalis_ATCC_51191.fna.RAST.CDS.333 or Fusobacterium_nucleatum_subsp_animalis_ATCC_51191.fna.RAST.CDS.1048) | -
CS: citrate synthase | Acetyl-CoA + H2O + Oxaloacetate -> Citrate + CoA + H+ | cytosol | 2.3.3.1, 2.3.3.16, 2.3.3.3 | - | -
MDH: Malate Dehydrogenase | L-malate + NAD+ <-> H+ + NADH + Oxaloacetate | cytosol | 1.1.1.299, 1.1.1.37 | - | -
PPCKr: phosphoenolpyruvate carboxykinase | ATP + Oxaloacetate <-> ADP + CO2 + Phosphoenolpyruvate | cytosol | 4.1.1.49 | Fusobacterium_nucleatum_subsp_animalis_ATCC_51191.fna.RAST.CDS.597 | -
FRD2: fumarate reductase | Fumarate + Menaquinol 8 -> Menaquinone 8 + Succinate | cytosol | 1.3.99.1 | Fusobacterium_nucleatum_subsp_animalis_ATCC_51191.fna.RAST.CDS.1501 and unknown genes | -
SUCD1: succinate dehydrogenase | FAD + Succinate <-> FADH2 + Fumarate | cytosol | 1.3.5.2 | Fusobacterium_nucleatum_subsp_animalis_ATCC_51191.fna.RAST.CDS.1501 | -
FRD3: fumarate reductase | 2-Demethylmenaquinol 8 + Fumarate -> 2-Demethylmenaquinone 8 + Succinate | cytosol | 1.3.99.1 | unknown genes and Fusobacterium_nucleatum_subsp_animalis_ATCC_51191.fna.RAST.CDS.1501 and unknown genes | -
SUCDi: succinate dehydrogenase (irreversible) | Ubiquinone-8 + Succinate -> Fumarate + Ubiquinol-8 | cytosol | 1.3.5.2 | unknown genes and Fusobacterium_nucleatum_subsp_animalis_ATCC_51191.fna.RAST.CDS.1501 and unknown genes | -
FRD7: fumarate reductase | Fumarate + Ubiquinol-8 -> Ubiquinone-8 + Succinate | cytosol | 1.3.99.1 | - | -
FUM: Fumarase | Fumarate + H2O <-> L-malate | cytosol | 4.2.1.2 | - | -
ME1: malic enzyme (NAD) | L-malate + NAD+ -> CO2 + NADH + Pyruvate | cytosol | 1.1.1.38 | Fusobacterium_nucleatum_subsp_animalis_ATCC_51191.fna.RAST.CDS.883 | -